Coenzyme A biosynthesis in Brucella rhizosphaerae

Class: Cofactor biosynthesis. Proteins placed by automatic annotation (unreviewed entries).

Sub-pathway: CoA from (R)-pantothenate
Step 1 of 5: pantothenate kinase (EC 2.7.1.33). Genes: coaA (CEV32_1911, A0A256F4X3)
  (R)-pantothenate + ATP = (R)-4'-phosphopantothenate + ADP + H(+) [RHEA:16373]
Step 3 of 5: phosphopantothenoylcysteine decarboxylase (EC 4.1.1.36); phosphopantothenate--cysteine ligase (CTP) (EC 6.3.2.5). Genes: coaBC (CEV32_1341, A0A256FAG7)
  N-[(R)-4-phosphopantothenoyl]-L-cysteine + H(+) = (R)-4'-phosphopantetheine + CO2 [RHEA:16793]
  (R)-4'-phosphopantothenate + L-cysteine + CTP = N-[(R)-4-phosphopantothenoyl]-L-cysteine + CMP + diphosphate + H(+) [RHEA:19397]
Step 4 of 5: pantetheine-phosphate adenylyltransferase (EC 2.7.7.3). Genes: coaD (CEV32_0574, A0A256FI92)
  (R)-4'-phosphopantetheine + ATP + H(+) = 3'-dephospho-CoA + diphosphate [RHEA:19801]
Step 5 of 5: dephospho-CoA kinase (EC 2.7.1.24). Genes: coaE (CEV32_1893, A0A256F3V7)
  3'-dephospho-CoA + ATP = ADP + CoA + H(+) [RHEA:18245]
